Organism: Saccharum spontaneum
Source: MapMan bin assignment (PLAZA 5.0)

Genes assigned to this bin (4):
Sspon.08G0017880-1B, Sspon.08G0017880-1P, Sspon.08G0017880-2C, Sspon.08G0017880-3D

MapMan bin: Phytohormone action > abscisic acid > perception and signalling > perception modulator (SOAR)
Identifier: 11.1.2.7
Parent bin: Phytohormone action > abscisic acid > perception and signalling
